EMBL GEMs Brevibacillus laterosporus LMG 15441: Membrane Metabolism
Organism: Brevibacillus laterosporus LMG 15441
9 reactions and 6 genes.
The model file names no subsystems; reactions are grouped by the subsystem or pathway that their identifiers have in BiGG, VMH, KEGG or MetaCyc, so a group may be only a fragment of its pathway.

- 3 H+ + (S)-Methylmalonyl-CoA + 2 NADPH + Arachidic acid → CO2 + CoA + H2O + 2 NADP+ + Methyl behenic acid in the cytosol. FASm220, encoded by WP_003337215.1.
- 3 H+ + (S)-Methylmalonyl-CoA + 2 NADPH + Methyl behenic acid → CO2 + CoA + H2O + 2 NADP+ + Dimethyl lignoceric acid in the cytosol. FASm240, encoded by WP_003337215.1.
- 3 H+ + (S)-Methylmalonyl-CoA + 2 NADPH + Dimethyl lignoceric acid → CO2 + CoA + H2O + 2 NADP+ + Tri-methyl hexacosanoate in the cytosol. FASm260, encoded by WP_003337215.1.
- 3 H+ + (S)-Methylmalonyl-CoA + 2 NADPH + Tri-methyl hexacosanoate → CO2 + CoA + H2O + 2 NADP+ + Tetra-methyl octacosanoate in the cytosol. FASm280, encoded by WP_003337215.1.
- 2 H+ + 2 Tetra-methyl octacosanoate + Phthiocerol A → 2 H2O + Phthiocerol dimycocerosate A (Mtb) in the cytosol. PDIMAS, encoded by WP_003335194.1.
- 14 H+ + 2 Malonyl-CoA + 2 (S)-Methylmalonyl-CoA + 10 NADPH + Eicosanoyl-ACP (n-C20:0) → 2 CO2 + 4 CoA + 5 H2O + 10 NADP+ + Phthiocerol precursor bound ACP in the cytosol. PREPTHS, encoded by WP_003337213.1 and WP_003337214.1 and WP_003337575.1.
- H2O + Phthiocerol precursor bound ACP → Acyl carrier protein + H+ + Phthiocerol precursor in the cytosol. PREPHACPH, encoded by WP_003336453.1.
- H+ + Phthiocerol precursor → CO2 + Phthiodolone in the cytosol. PHTHDLS, no gene assigned.
- S-Adenosyl-L-methionine + NADPH + Phthiodolone → S-Adenosyl-L-homocysteine + NADP+ + Phthiocerol A in the cytosol. PHTHS, no gene assigned.